A KEGG organism pathway
Organism: Peterkaempfera podocarpi (Prokaryotes > Bacteria > Actinomycetota > Peterkaempfera)
Derived from the reference map by orthology, which does not show that the pathway is active here.
Only part of this genome's gene assignments is listed here.

## Genes
* ligA (AB0761_13875): DNA ligase (NAD+) [K01972; EC 6.5.1.2]
* dnaB (AB0761_19720): replicative DNA helicase [K02314; EC 5.6.2.3]
* dnaG (AB0761_25945): DNA primase [K02316; EC 2.7.7.101]
* polA (AB0761_29380): DNA polymerase I [K02335; EC 2.7.7.7]
* dnaE (AB0761_29135): DNA polymerase III subunit alpha [K02337; EC 2.7.7.7]
* dnaN (AB0761_18630): DNA polymerase III subunit beta [K02338; EC 2.7.7.7]
* dnaN (AB0761_19555): DNA polymerase III subunit beta [K02338; EC 2.7.7.7]
* holA (AB0761_25585): DNA polymerase III subunit delta [K02340; EC 2.7.7.7]

Name of this pathway: DNA replication - Peterkaempfera podocarpi
KEGG pathway ppod03030
Class: Genetic Information Processing > Replication and repair

A complex network of interacting proteins and enzymes is required for DNA replication. Generally, DNA replication follows a multistep enzymatic pathway. At the DNA replication fork, a DNA helicase (DnaB or MCM complex) precedes the DNA synthetic machinery and unwinds the duplex parental DNA in cooperation with the SSB or RPA. On the leading strand, replication occurs continuously in a 5 to 3 direction, whereas on the lagging strand, DNA replication occurs discontinuously by synthesis and joining of short Okazaki fragments. In prokaryotes, the leading strand replication apparatus consists of a DNA polymerase (pol III core), a sliding clamp (beta), and a clamp loader (gamma delta complex). The DNA primase (DnaG) is needed to form RNA primers. Normally, during replication of the lagging-strand DNA template, an RNA primer is removed either by an RNase H or by the 5 to 3 exonuclease activity of DNA pol I, and the DNA ligase joins the Okazaki fragments. In eukaryotes, three DNA polymerases (alpha, delta, and epsilon) have been identified. DNA primase forms a permanent complex with DNA polymerase alpha. PCNA and RFC function as a clamp and a clamp loader. FEN 1 and RNase H1 remove the RNA from the Okazaki fragments and DNA ligase I joins the DNA.
